One subsystem of EMBL GEMs Aestuariivita atlantica 22II S11 z3, a genome-scale metabolic model of Aestuariivita atlantica 22II S11 z3: 59 reactions and 75 genes.
The model file names no subsystems; reactions are grouped by the subsystem or pathway that their identifiers have in BiGG, VMH, KEGG or MetaCyc, so a group may be only a fragment of its pathway.

1. 2 Phosphoglycolate transport inout via proton symport
   H+ [extracellular space] + 2-Phosphoglycolate [extracellular space] ⇌ 2-Phosphoglycolate [cytosol] + H+ [cytosol]

2. 3  AMP transport inout via proton symport
   3'-AMP [extracellular space] + H+ [extracellular space] ⇌ H+ [cytosol] + 3'-AMP [cytosol]

3. 3  CMP transport in via proton symport
   3'-cmp [extracellular space] + H+ [extracellular space] ⇌ H+ [cytosol] + 3'-cmp [cytosol]

4. Guanosine 3  phsophate transport inout via proton symport
   3'-GMP [extracellular space] + H+ [extracellular space] ⇌ H+ [cytosol] + 3'-GMP [cytosol]

5. 3  UMP transport in via proton symport
   3'-UMP [extracellular space] + H+ [extracellular space] ⇌ H+ [cytosol] + 3'-UMP [cytosol]

6. L-alanine transport via ABC system
   ATP [cytosol] + H2O [cytosol] + L-Alanine [extracellular space] → ADP [cytosol] + L-Alanine [cytosol] + H+ [cytosol] + Phosphate [cytosol]
   Genes: WP_050529482.1 and WP_050529601.1 and WP_050529602.1 and WP_050529998.1 and WP_082176134.1

7. L-arabinose transport via proton symport
   L-Arabinose [extracellular space] + H+ [extracellular space] ⇌ L-Arabinose [cytosol] + H+ [cytosol]
   Genes: WP_050531646.1

8. Calcium efflux  via ABC system, EC 3.6.3, 3.6.3.8
   ATP [cytosol] + Calcium [cytosol] + H2O [cytosol] → ADP [cytosol] + H+ [cytosol] + Phosphate [cytosol] + Calcium [extracellular space]
   Genes: WP_050532769.1

9. Cadmium transport out via ABC system, EC 3.6.3.46
   ATP [cytosol] + Cadmium [cytosol] + H2O [cytosol] → ADP [cytosol] + H+ [cytosol] + Phosphate [cytosol] + Cadmium [extracellular space]
   Genes: WP_050530832.1

10. Cadminum transport out via antiport
   Cadmium [cytosol] + H+ [extracellular space] + Potassium [extracellular space] → H+ [cytosol] + Potassium [cytosol] + Cadmium [extracellular space]
   Genes: WP_007803480.1

11. Choline sulfate transport in via ABC system
   ATP [cytosol] + H2O [cytosol] + Choline sulfate [extracellular space] → ADP [cytosol] + H+ [cytosol] + Phosphate [cytosol] + Choline sulfate [cytosol]

12. Cobalt (Co+2) transport via diffusion (extracellular to cytoplasm)
   Co2+ [cytosol] ⇌ Co2+ [extracellular space]
   Genes: WP_050532690.1

13. Dextrin transport in via proton symport
   H+ [extracellular space] + Dextrin [extracellular space] → H+ [cytosol] + Dextrin [cytosol]

14. 1-deoxy-d-xyluose transport
   1-deoxy-D-xylulose [extracellular space] ⇌ 1-deoxy-D-xylulose [periplasm]

15. Iron (II) transport via ABC system
   ATP [cytosol] + H2O [cytosol] + Fe2+ [extracellular space] → ADP [cytosol] + Fe2+ [cytosol] + H+ [cytosol] + Phosphate [cytosol]
   Genes: WP_050528972.1 or (WP_050529784.1 and WP_082176235.1) or (WP_050530071.1 and WP_050530072.1 and WP_050532226.1)

16. Iron (III) transport via ABC system, EC 3.6.3.30
   ATP [cytosol] + H2O [cytosol] + Fe3+ [extracellular space] → ADP [cytosol] + Fe3+ [cytosol] + H+ [cytosol] + Phosphate [cytosol]
   Genes: (WP_050529784.1 and WP_082176235.1) or (WP_050532432.1 and WP_050532433.1 and WP_050532831.1) or (WP_050532432.1 and WP_050532433.1 and WP_082176445.1) or (WP_050532433.1 and WP_050532831.1 and WP_050532833.1) or (WP_050532433.1 and WP_050532833.1 and WP_082176445.1)

17. D-fructose transport via PEP:Pyr PTS
   Phosphoenolpyruvate [cytosol] + D-Fructose [extracellular space] → D-Fructose 1-phosphate [cytosol] + Pyruvate [cytosol]
   Genes: WP_050531314.1 or (WP_050529822.1 and WP_050531146.1 and WP_050531314.1)

18. D-galactonate transport via proton symport, reversible
   D-Galactonate [extracellular space] + H+ [extracellular space] ⇌ D-Galactonate [cytosol] + H+ [cytosol]

19. D-glucose transport via ABC system, EC 3.6.3.17
   ATP [cytosol] + H2O [cytosol] + D-Glucose [extracellular space] → ADP [cytosol] + D-Glucose [cytosol] + H+ [cytosol] + Phosphate [cytosol]
   Genes: WP_050529891.1 and WP_050529936.1 and WP_082176404.1

20. D-gluconate transport via proton symport, reversible
   D-Gluconate [extracellular space] + H+ [extracellular space] ⇌ D-Gluconate [cytosol] + H+ [cytosol]

21. L-glutamate transport via ABC system, EC 3.6.3.21
   ATP [cytosol] + H2O [cytosol] + L-Glutamate [extracellular space] → ADP [cytosol] + L-Glutamate [cytosol] + H+ [cytosol] + Phosphate [cytosol]
   Genes: WP_050532146.1 and WP_050532147.1

22. Glycine transport via ABC system
   ATP [cytosol] + H2O [cytosol] + Glycine [periplasm] → ADP [cytosol] + Glycine [cytosol] + H+ [cytosol] + Phosphate [cytosol]
   Genes: WP_050532351.1 and WP_050532352.1 and WP_050532353.1 and WP_050532354.1

23. Glycine betaine transport via ABC system
   ATP [cytosol] + H2O [cytosol] + Glycine betaine [extracellular space] → ADP [cytosol] + Glycine betaine [cytosol] + H+ [cytosol] + Phosphate [cytosol]
   Genes: WP_050528823.1 and WP_050530705.1 and WP_050532067.1

24. Glycine betaine transport via proton symport, reversible
   Glycine betaine [extracellular space] + H+ [extracellular space] ⇌ Glycine betaine [cytosol] + H+ [cytosol]
   Genes: WP_050529189.1

25. Sn-Glycerol 3-phosphate transport via ABC system, EC 3.6.3.20
   ATP [cytosol] + H2O [cytosol] + Glycerol 3-phosphate [extracellular space] → ADP [cytosol] + Glycerol 3-phosphate [cytosol] + H+ [cytosol] + Phosphate [cytosol]
   Genes: WP_050532084.1 and WP_050532085.1 and WP_050532086.1 and WP_050532113.1

26. Hexadecanoate transport via proton symport
   H+ [periplasm] + Hexadecanoate (n-C16:0) [periplasm] → H+ [cytosol] + Hexadecanoate (n-C16:0) [cytosol]
   Genes: WP_050528889.1

27. Hexanesulfonate transport via ABC system
   ATP [cytosol] + H2O [cytosol] + Hexanesulfonate [extracellular space] → ADP [cytosol] + H+ [cytosol] + Phosphate [cytosol] + Hexanesulfonate [cytosol]

28. L histidine reversible transport via proton symport
   H+ [extracellular space] + L-Histidine [extracellular space] ⇌ H+ [cytosol] + L-Histidine [cytosol]
   Genes: WP_050529544.1

29. L-isoleucine transport via ABC system
   ATP [cytosol] + H2O [cytosol] + L-Isoleucine [extracellular space] → ADP [cytosol] + H+ [cytosol] + L-Isoleucine [cytosol] + Phosphate [cytosol]
   Genes: WP_050529482.1 and WP_050529601.1 and WP_050529602.1 and WP_050529998.1 and WP_082176134.1

30. L-leucine transport via ABC system
   ATP [cytosol] + H2O [cytosol] + L-Leucine [extracellular space] → ADP [cytosol] + H+ [cytosol] + L-Leucine [cytosol] + Phosphate [cytosol]
   Genes: WP_050529482.1 and WP_050529601.1 and WP_050529602.1 and WP_050529998.1 and WP_082176134.1

31. L lysine transport out via proton antiport reversible
   L-Lysine [cytosol] + H+ [extracellular space] → H+ [cytosol] + L-Lysine [extracellular space]
   Genes: WP_050529625.1

32. D malate transport in via proton symport
   H+ [extracellular space] + D-Malate [extracellular space] → H+ [cytosol] + D-Malate [cytosol]

33. Maltose transport via ABC system, EC 3.6.3.19
   ATP [cytosol] + H2O [cytosol] + Maltose [extracellular space] → ADP [cytosol] + H+ [cytosol] + Maltose [cytosol] + Phosphate [cytosol]
   Genes: WP_050529891.1 and WP_050529936.1 and WP_082176404.1

34. MALTHPabc
   ATP [cytosol] + H2O [cytosol] + Maltoheptaose [extracellular space] → ADP [cytosol] + H+ [cytosol] + Maltoheptaose [cytosol] + Phosphate [cytosol]
   Genes: WP_050529891.1 and WP_050529936.1 and WP_082176404.1

35. Magnesium transport in/out via permease (no H+)
   Magnesium [extracellular space] → Magnesium [cytosol]
   Genes: WP_050532096.1 or WP_050532690.1

36. Manganese transport via ABC system, EC 3.6.3.35
   ATP [cytosol] + H2O [cytosol] + Mn2+ [extracellular space] → ADP [cytosol] + H+ [cytosol] + Mn2+ [cytosol] + Phosphate [cytosol]
   Genes: WP_050531328.1 and WP_050531329.1 and WP_050531330.1 and WP_082176297.1

37. Ammonia ireversible transport (periplasm)
   H+ [periplasm] + Ammonium [periplasm] → H+ [cytosol] + Ammonium [cytosol]
   Genes: WP_050529702.1 or WP_050530699.1

38. O-antigen unit (O5) translocase
   H+ [periplasm] + Undecaprenyl diphosphate galactose-rhamnose-mannose-abequose-acetyl [cytosol] → H+ [cytosol] + Undecaprenyl diphosphate galactose-rhamnose-mannose-abequose-acetyl [periplasm]

39. O-antigen unit (O5) translocase
   Undecaprenyl diphosphate galactose-rhamnose-mannose-abequose-acetyl [periplasm] → Undecaprenyl diphosphate galactose-rhamnose-mannose-abequose-acetyl [extracellular space]

40. Octadecanoate transport via proton symport
   H+ [periplasm] + Octadecanoate (n-C18:0) [periplasm] → H+ [cytosol] + Octadecanoate (n-C18:0) [cytosol]
   Genes: WP_050529689.1

41. Octadecenoate transport via proton symport
   H+ [periplasm] + Octadecenoate (n-C18:1) [periplasm] → H+ [cytosol] + Octadecenoate (n-C18:1) [cytosol]
   Genes: WP_050529689.1

42. Phosphate transport via ABC system, EC 3.6.3.27
   ATP [cytosol] + H2O [cytosol] + Phosphate [extracellular space] → ADP [cytosol] + H+ [cytosol] + 2 Phosphate [cytosol]
   Genes: WP_050529356.1 or (WP_050529353.1 and WP_050529354.1 and WP_050529355.1 and WP_050529356.1)

43. L-proline transport via ABC system
   ATP [cytosol] + H2O [cytosol] + L-Proline [extracellular space] → ADP [cytosol] + H+ [cytosol] + Phosphate [cytosol] + L-Proline [cytosol]
   Genes: WP_050528823.1 and WP_050530705.1 and WP_050532067.1

44. Putrescine transport via ABC system, EC 3.6.3.31
   ATP [cytosol] + H2O [cytosol] + Putrescine [extracellular space] → ADP [cytosol] + H+ [cytosol] + Phosphate [cytosol] + Putrescine [cytosol]
   Genes: (WP_050530760.1 and WP_050530761.1 and WP_050530762.1 and WP_050530763.1) or (WP_050531789.1 and WP_050531790.1 and WP_050531791.1 and WP_050531792.1)

45. Agmatine/putrescine antiporter (periplasm)
   Putrescine [cytosol] + Agmatine [periplasm] ⇌ Agmatine [cytosol] + Putrescine [periplasm]

46. D-ribose transport via ABC system, EC 3.6.3.17
   ATP [cytosol] + H2O [cytosol] + D-Ribose [extracellular space] → ADP [cytosol] + H+ [cytosol] + Phosphate [cytosol] + D-Ribose [cytosol]
   Genes: WP_050529891.1 and WP_050529936.1 and WP_082176404.1

47. Sulfate transport in via proton symport
   H+ [extracellular space] + Sulfate [extracellular space] → H+ [cytosol] + Sulfate [cytosol]
   Genes: WP_050529582.1 or WP_050532750.1 or WP_082176167.1

48. Spermidine transport via ABC system, EC 3.6.3.31
   ATP [cytosol] + H2O [cytosol] + Spermidine [extracellular space] → ADP [cytosol] + H+ [cytosol] + Phosphate [cytosol] + Spermidine [cytosol]
   Genes: WP_050531789.1 and WP_050531790.1 and WP_050531791.1 and WP_050531792.1

49. Sulfur diffusion
   Sulfur [extracellular space] ⇌ Sulfur [cytosol]
   Genes: none (spontaneous)

50. Sucrose ABC transporter (periplasm)
   ATP [cytosol] + H2O [cytosol] + Sucrose [periplasm] → ADP [cytosol] + H+ [cytosol] + Phosphate [cytosol] + Sucrose [cytosol]
   Genes: WP_050529327.1 and WP_050529328.1 and WP_050529443.1 and WP_050532076.1

51. Sulfate transport via ABC system, EC 3.6.3.25
   ATP [cytosol] + H2O [cytosol] + Sulfate [extracellular space] → ADP [cytosol] + H+ [cytosol] + Phosphate [cytosol] + Sulfate [cytosol]
   Genes: WP_050530837.1

52. Trehalose  transport via ABC system
   ATP [cytosol] + H2O [cytosol] + Trehalose [extracellular space] → ADP [cytosol] + H+ [cytosol] + Phosphate [cytosol] + Trehalose [cytosol]
   Genes: WP_050529891.1 and WP_050529936.1 and WP_082176404.1

53. Thiosulfate transport via ABC system, EC 3.6.3.25
   ATP [cytosol] + H2O [cytosol] + Thiosulfate [extracellular space] → ADP [cytosol] + H+ [cytosol] + Phosphate [cytosol] + Thiosulfate [cytosol]
   Genes: WP_050530837.1

54. Tetradecanoate transport via proton symport
   H+ [periplasm] + Tetradecanoate (n-C14:0) [periplasm] → H+ [cytosol] + Tetradecanoate (n-C14:0) [cytosol]
   Genes: WP_050531189.1

55. L-valine transport via ABC system
   ATP [cytosol] + H2O [cytosol] + L-Valine [extracellular space] → ADP [cytosol] + H+ [cytosol] + Phosphate [cytosol] + L-Valine [cytosol]
   Genes: WP_050529482.1 and WP_050529601.1 and WP_050529602.1 and WP_050529998.1 and WP_082176134.1

56. D-xylose transport via ABC system
   ATP [cytosol] + H2O [cytosol] + D-Xylose [extracellular space] → ADP [cytosol] + H+ [cytosol] + Phosphate [cytosol] + D-Xylose [cytosol]
   Genes: WP_050529891.1 and WP_050529936.1 and WP_082176404.1

57. Zinc transport out via antiport
   Zinc [cytosol] + H+ [extracellular space] + Potassium [extracellular space] → H+ [cytosol] + Potassium [cytosol] + Zinc [extracellular space]
   Genes: WP_007803480.1

58. Copper transport via ABC system, EC 3.6.3.4
   ATP [cytosol] + H2O [cytosol] + Cu2+ [extracellular space] → ADP [cytosol] + Cu2+ [cytosol] + H+ [cytosol] + Phosphate [cytosol]
   Genes: WP_050528954.1

59. Copper export via ATPase, EC 3.6.3.4
   ATP [cytosol] + Cu2+ [cytosol] + H2O [cytosol] → ADP [cytosol] + H+ [cytosol] + Phosphate [cytosol] + Cu2+ [extracellular space]
   Genes: WP_050528954.1 or WP_050529142.1

Genes: WP_050529482.1, WP_050529601.1, WP_050529602.1, WP_050529998.1, WP_082176134.1, WP_050531646.1, WP_050532769.1, WP_050530832.1, WP_007803480.1, WP_050532690.1, WP_050528954.1, WP_050529142.1, WP_050528972.1, WP_050529784.1, WP_082176235.1, WP_050530071.1, WP_050530072.1, WP_050532226.1, WP_050532432.1, WP_050532433.1, WP_050532831.1, WP_082176445.1, WP_050532833.1, WP_050531314.1, WP_050529822.1, WP_050531146.1, WP_050529891.1, WP_050529936.1, WP_082176404.1, WP_050532146.1, WP_050532147.1, WP_050532351.1, WP_050532352.1, WP_050532353.1, WP_050532354.1, WP_050528823.1, WP_050530705.1, WP_050532067.1, WP_050529189.1, WP_050532084.1, WP_050532085.1, WP_050532086.1, WP_050532113.1, WP_050528889.1, WP_050529544.1, WP_050529625.1, WP_050532096.1, WP_050531328.1, WP_050531329.1, WP_050531330.1, WP_082176297.1, WP_050529702.1, WP_050530699.1, WP_050529689.1, WP_050529356.1, WP_050529353.1, WP_050529354.1, WP_050529355.1, WP_050530760.1, WP_050530761.1, WP_050530762.1, WP_050530763.1, WP_050531789.1, WP_050531790.1, WP_050531791.1, WP_050531792.1, WP_050529582.1, WP_050532750.1, WP_082176167.1, WP_050529327.1, WP_050529328.1, WP_050529443.1, WP_050532076.1, WP_050530837.1, WP_050531189.1

Subsystem: Transport